Pentose phosphate pathway in Mixta gaviniae

Class: Carbohydrate degradation. Proteins placed by automatic annotation (unreviewed entries).

Sub-pathway: D-ribose 5-phosphate from D-ribulose 5-phosphate (non-oxidative stage)
Step 1 of 1: ribose-5-phosphate isomerase (EC 5.3.1.6). Genes: rpiA (C2E15_17280, A0A1X1EA22)
  aldehydo-D-ribose 5-phosphate = D-ribulose 5-phosphate [RHEA:14657]

Sub-pathway: D-glyceraldehyde 3-phosphate and beta-D-fructose 6-phosphate from D-ribose 5-phosphate and D-xylulose 5-phosphate (non-oxidative stage)
Step 2 of 3: transaldolase (EC 2.2.1.2). Genes: tal (C2E15_15510, A0A1X1DM16), tal (C2E15_04035, A0A2L0ICJ9)
  D-sedoheptulose 7-phosphate + D-glyceraldehyde 3-phosphate = D-erythrose 4-phosphate + beta-D-fructose 6-phosphate [RHEA:17053]

Sub-pathway: D-ribulose 5-phosphate from D-glucose 6-phosphate (oxidative stage)
Step 1 of 3: glucose-6-phosphate dehydrogenase (NADP(+)) (EC 1.1.1.49); glucose-6-phosphate dehydrogenase [NAD(P)(+)] (EC 1.1.1.363). Genes: zwf (C2E15_06215, A0A2L0IDP6), zwf (C2E15_12170, A0A2L0IGR2)
  D-glucose 6-phosphate + NADP(+) = 6-phospho-D-glucono-1,5-lactone + NADPH + H(+) [RHEA:15841]
Step 2 of 3: 6-phosphogluconolactonase (EC 3.1.1.31). Genes: pgl (C2E15_06905, A0A2L0IE22)
  6-phospho-D-glucono-1,5-lactone + H2O = 6-phospho-D-gluconate + H(+) [RHEA:12556]
Step 3 of 3: phosphogluconate dehydrogenase (NADP(+)-dependent, decarboxylating) (EC 1.1.1.44). Genes: C2E15_13420 (A0A1X1E7R5)
  6-phospho-D-gluconate + NADP(+) = D-ribulose 5-phosphate + CO2 + NADPH [RHEA:10116]
